Organism: Magnolia biondii
Source: MapMan bin assignment (PLAZA 5.0)

Genes assigned to this bin (3):
- MBI14_g04657_MAGBIO
- MBI18_g23947_MAGBIO
- MBI05_g29691_MAGBIO

MapMan bin: Phytohormone action > signalling peptides > NCRP (non-cysteine-rich-peptide) category > DVL/ROT-peptide activity > DVL/RTFL-precursor polypeptide
Identifier: 11.10.1.6.1
Parent bin: Phytohormone action > signalling peptides > NCRP (non-cysteine-rich-peptide) category > DVL/ROT-peptide activity
